# O-Antigen repeat unit biosynthesis - Thermus thermophilus HB27
KEGG pathway tth00542
Organism: Thermus thermophilus HB27 (Prokaryotes > Bacteria > Deinococcota > Thermus)
Projected from a reference pathway through KEGG orthologs, so not all of it need apply to this organism.
Class: Metabolism > Glycan biosynthesis and metabolism

O-antigen is a repetitive glycan polymer synthesized as the most variable part in the lipopolysaccharide (LPS) biosynthesis (map00541). Structural diversity of O-antigen repeat units results from genetic diversity as summarized here for completely sequenced Escherichia coli genomes, many of which are for pathogenic strains.

Genes
* TT_C0947: putative glycosyltransferase [K02851; EC 2.7.8.33, 2.7.8.35]
